Organism: Litorilituus sediminis. Proteins placed by automatic annotation (unreviewed entries).

Sub-pathway: D-alanine from L-alanine
Step 1 of 1: alanine racemase (EC 5.1.1.1). Genes: alr (EMK97_01055, A0A4P6P0K8)
  L-alanine = D-alanine [RHEA:20249]

Pathway: D-alanine biosynthesis (amino-acid biosynthesis) in Litorilituus sediminis.
